MapMan bin: Cytoskeleton organisation > microtubular network > microtubule Tubulin heterodimer formation > Augmin gamma-Tubulin Ring Complex recruiting complex > accessory component EDE1
Species: Populus trichocarpa
Database: MapMan bin assignment (PLAZA 5.0)
Identifier: 20.1.2.2.9
Parent bin: Cytoskeleton organisation > microtubular network > microtubule Tubulin heterodimer formation > Augmin gamma-Tubulin Ring Complex recruiting complex

Genes assigned to this bin (2):
- LOC18106000 (protein ENDOSPERM DEFECTIVE 1)
- LOC7458455 (protein ENDOSPERM DEFECTIVE 1)
